Pathway: Polycomb repressive complex - Hyla sarda (Sardinian treefrog)
KEGG pathway hsq03083
Organism: Hyla sarda (Sardinian treefrog) (Eukaryotes > Animals > Amphibians > Anura)
Derived from the reference map by orthology, which does not show that the pathway is active here.
Only part of this genome's gene assignments is listed here.
Class: Genetic Information Processing > Chromosome

## Genes
* SKP1 (130267213): S-phase kinase-associated protein 1 [K03094]
* CSNK2B (130290496): casein kinase II subunit beta [K03115]
* MAX (130295056): Max protein [K04453]
* EP300 (130275586): E1A/CREB-binding protein [K04498; EC 2.3.1.48]
* CREBBP (130284005): E1A/CREB-binding protein [K04498; EC 2.3.1.48]
* TFDP1 (130355554): transcription factor Dp-1 [K04683]
* HDAC1 (130355822): histone deacetylase 1/2 [K06067; EC 3.5.1.98]
* HDAC2 (130362225): histone deacetylase 1/2 [K06067; EC 3.5.1.98]
* UBE2D1 (130282078): ubiquitin-conjugating enzyme E2 D [K06689; EC 2.3.2.23]
* UBE2D3 (130362259): ubiquitin-conjugating enzyme E2 D [K06689; EC 2.3.2.23]
* UBE2D4 (130368027): ubiquitin-conjugating enzyme E2 D [K06689; EC 2.3.2.23]
* YY1 (130295714): transcription factor YY [K09201]
* RNF2 (130275558): E3 ubiquitin-protein ligase RNF1/2 [K10695; EC 2.3.2.27]
* RING1 (130290376): E3 ubiquitin-protein ligase RNF1/2 [K10695; EC 2.3.2.27]
* RBBP4 (130355831): histone-binding protein RBBP4 [K10752]
* EZH2 (130273553): [histone H3]-lysine27 N-trimethyltransferase EZH2 [K11430; EC 2.1.1.356]
* EED (130358303): polycomb protein EED [K11462]
* YAF2 (130369139): YY1-associated factor 2 [K11468]
* PCGF6 (130281920): polycomb group RING finger protein 6 [K11470]
* AURKB (130367606): aurora kinase B [K11479; EC 2.7.11.1]
* MTF2 (130275311): metal regulatory transcription factor 2 [K11485]
* PCGF5 (130282197): polycomb group RING finger protein 5 [K11489]
* RBBP7 (130355934): histone-binding protein RBBP7 [K11659]
* DCAF7 (130296537): DDB1- and CUL4-associated factor 7 [K11805]
* USP7 (130285474): ubiquitin carboxyl-terminal hydrolase 7 [K11838; EC 3.4.19.12]
* WDR5 (130291803): COMPASS component SWD3 [K14963]
* HCFC1 (130290567): host cell factor 1 [K14966]
